Pathway: Sphingolipid metabolism - Maritalea myrionectae
KEGG pathway mmyr00600
Organism: Maritalea myrionectae (Prokaryotes > Bacteria > Alphaproteobacteria > Maritalea)
The steps and any description are KEGG's general ones. This genome's genes are matched to them by orthology.
Class: Metabolism > Lipid metabolism

[Reactions]
  Gangliotriaosylceramide-II3 sulfate => Lactosylceramide sulfate. Gangliotriaosylceramide-II3 sulfate + H2O <=> Lactosylceramide sulfate + N-Acetyl-D-galactosamine (R12963, EC 3.2.1.52). Catalysed by hexosaminidase: MXMO3_02857.
  Globoside => alpha-D-Galactosyl-(1->4)-beta-D-galactosyl-(1->4)-beta-D-glucosyl-(1<->1)-ceramide. alpha-D-Galactosyl-(1->4)-beta-D-galactosyl-(1->4)-beta-D-glucosyl-(1<->1)-ceramide + N-Acetyl-D-galactosamine <=> Globoside + H2O (R04184, EC 3.2.1.52). Catalysed by hexosaminidase: MXMO3_02857.
  N-Acetyl-D-galactosaminyl-(N-acetylneuraminyl)-D-galactosyl-D-glucosylceramide => GM3. N-Acetyl-D-galactosaminyl-(N-acetylneuraminyl)-D-galactosyl-D-glucosylceramide + H2O <=> GM3 + N-Acetyl-D-galactosamine (R04586, EC 3.2.1.52). Catalysed by hexosaminidase: MXMO3_02857.
  GA2 => Lactosylceramide. GA2 + H2O <=> Lactosylceramide + N-Acetyl-D-galactosamine (R03492, EC 3.2.1.52). Catalysed by hexosaminidase: MXMO3_02857.
